Nitrogen metabolism - Candidatus Planktophila versatilis
KEGG pathway pvs00910
Organism: Candidatus Planktophila versatilis (Prokaryotes > Bacteria > Actinomycetota > Planktophila)
Derived from the reference map by orthology, which does not show that the pathway is active here.
Class: Metabolism > Energy metabolism

The biological process of the nitrogen cycle is a complex interplay among different microorganisms catalyzing different reactions, where nitrogen is found in various oxidation states ranging from +5 in nitrate to -3 in ammonia. The core nitrogen cycle involves four reduction pathways and two oxidation pathways. Nitrogen fixation is the process of reducing atmospheric molecular nitrogen to ammonia, a biologically useful reduced form incorporated into amino acids and other vital compounds. The ability of fixing atmospheric nitrogen by the nitrogenase enzyme complex is present in restricted prokaryotes (diazotrophs). The other reduction pathways are assimilatory nitrate reduction and dissimilatory nitrate reduction both for conversion to ammonia, and denitrification. Denitrification is a respiration in which nitrate or nitrite is reduced as a terminal electron acceptor under low oxygen or anoxic conditions, producing gaseous nitrogen compounds (N2, NO and N2O) to the atmosphere. The two oxidation pathways are nitrification and anaerobic ammonium oxidation (anammox). Nitrification is the oxidation of ammonia (NH3) with oxygen into nitrite followed by the oxidation of nitrite into nitrate. The first step is performed by ammonia-oxidizing microorganisms (e.g., Nitrosomonas and Nitrosococcus) and the second step by nitrite-oxidizing microorganisms (e.g., Nitrobacter). Anammox is a biochemical process of oxidizing ammonium (NH4+) into dinitrogen gas (N2) using nitrite as an electron acceptor. It occurs in the anammoxosome, a membrane bound compartment inside the cytoplasm, of anammox bacteria (e.g., Planctomycetes).

Reactions
  Ammonia => L-Glutamine. ATP + L-Glutamate + Ammonia <=> ADP + Orthophosphate + L-Glutamine (R00253, EC 6.3.1.2). Catalysed by glutamine synthetase: A1sIA79_01500, A1sIA79_03835.
  L-Glutamate <=> Ammonia. L-Glutamate + NADP+ + H2O <=> 2-Oxoglutarate + Ammonia + NADPH + H+ (R00248, EC 1.4.1.13). Catalysed by glutamate synthase (NADPH) large chain: A1sIA79_02775; glutamate synthase (NADPH) small chain: gltD (A1sIA79_02780).
  L-Glutamine => L-Glutamate. 2 L-Glutamate + NADP+ <=> L-Glutamine + 2-Oxoglutarate + NADPH + H+ (R00114, EC 1.4.1.13). Catalysed by glutamate synthase (NADPH) large chain: A1sIA79_02775; glutamate synthase (NADPH) small chain: gltD.
  CO2 => HCO3-. HCO3- + H+ <=> CO2 + H2O (R10092, EC 4.2.1.1). Catalysed by carbonic anhydrase: A1sIA79_00365.
